Pathway: Nitrogen metabolism - Paraburkholderia largidicola
KEGG pathway plad00910
Organism: Paraburkholderia largidicola (Prokaryotes > Bacteria > Betaproteobacteria > Paraburkholderia)
Projected from a reference pathway through KEGG orthologs, so not all of it need apply to this organism.
Only part of this genome's gene assignments is listed here.
Class: Metabolism > Energy metabolism

[Reactions]
Nitrite => Ammonia. Ammonia + 3 NAD+ + 2 H2O <=> Nitrite + 3 NADH + 3 H+ (R00787, EC 1.7.1.15). Catalysed by nitrite reductase (NADH) large subunit: nirB (PPGU16_64340); nitrite reductase (NADH) small subunit: nirD-2 (PPGU16_64350).
L-Glutamate <=> Ammonia. L-Glutamate + NAD+ + H2O <=> 2-Oxoglutarate + Ammonia + NADH + H+ (R00243, EC 1.4.1.3). Catalysed by glutamate dehydrogenase (NAD(P)+): gdhA (PPGU16_27180).
L-Glutamate <=> Ammonia. L-Glutamate + NADP+ + H2O <=> 2-Oxoglutarate + Ammonia + NADPH + H+ (R00248, EC 1.4.1.13, 1.4.1.3). Catalysed by glutamate dehydrogenase (NAD(P)+): gdhA; glutamate synthase (NADPH) large chain: glt1 (PPGU16_29420); glutamate synthase (NADPH) small chain: gltD (PPGU16_29410).
L-Glutamine => L-Glutamate. 2 L-Glutamate + NADP+ <=> L-Glutamine + 2-Oxoglutarate + NADPH + H+ (R00114, EC 1.4.1.13). Catalysed by glutamate synthase (NADPH) large chain: glt1; glutamate synthase (NADPH) small chain: gltD.
CO2 => HCO3-. HCO3- + H+ <=> CO2 + H2O (R10092, EC 4.2.1.1). Catalysed by carbonic anhydrase: PPGU16_54310.
HCO3- + Cyanate => Carbamate. Cyanate + H+ + HCO3- <=> CO2 + Carbamate (R03546, EC 4.2.1.104). Catalysed by cyanate lyase: cynS (PPGU16_64920).
